Pathway: Nicotinate and nicotinamide metabolism - Candidatus Velamenicoccus archaeovorus
KEGG pathway vai00760
Organism: Candidatus Velamenicoccus archaeovorus (Prokaryotes > Bacteria > Omnitrophota > Velamenicoccus)
Genes are placed on KEGG's reference pathway by orthology. The organism may not use every step.
Only part of this genome's gene assignments is listed here.
Class: Metabolism > Metabolism of cofactors and vitamins

## NAD biosynthesis, aspartate => quinolinate => NAD (module M00115, complete in this genome)
(1) L-Aspartate => Iminoaspartate. L-Aspartate + NAD+ <=> Iminoaspartate + NADH + H+ (R07410, EC 1.4.1.21). Catalysed by aspartate dehydrogenase: BU251_05270. Alternatively: L-Aspartate + NADP+ <=> Iminoaspartate + NADPH + H+ (R07407, EC 1.4.1.21). Catalysed by aspartate dehydrogenase: BU251_05270.
(2) Iminoaspartate => Quinolinate. Quinolinate + 2 H2O + Orthophosphate <=> Iminoaspartate + Glycerone phosphate (R04292, EC 2.5.1.72). Catalysed by quinolinate synthase: BU251_00375.
(3) Quinolinate => Nicotinate D-ribonucleotide. Nicotinate D-ribonucleotide + Diphosphate + CO2 <=> Quinolinate + 5-Phospho-alpha-D-ribose 1-diphosphate (R03348, EC 2.4.2.19). Catalysed by nicotinate-nucleotide pyrophosphorylase (carboxylating): BU251_04770.
(4) Nicotinate D-ribonucleotide <=> Deamino-NAD+. ATP + Nicotinate D-ribonucleotide <=> Diphosphate + Deamino-NAD+ (R03005, EC 2.7.7.18). Catalysed by nicotinate-nucleotide adenylyltransferase: BU251_05540.
(5) Deamino-NAD+ => NAD+. ATP + Deamino-NAD+ + L-Glutamine + H2O <=> AMP + Diphosphate + NAD+ + L-Glutamate (R00257, EC 6.3.5.1). Catalysed by NAD+ synthase (glutamine-hydrolysing): BU251_06865.

## Further reactions
- Nicotinate D-ribonucleotide <=> Nicotinate. Nicotinate D-ribonucleotide + Diphosphate + ADP + Orthophosphate <=> Nicotinate + 5-Phospho-alpha-D-ribose 1-diphosphate + ATP + H2O + H+ (R01724, EC 6.3.4.21). Catalysed by nicotinate phosphoribosyltransferase: BU251_03565.
- Nicotinate D-ribonucleotide => Nicotinate D-ribonucleoside. Nicotinate D-ribonucleotide + H2O <=> Nicotinate D-ribonucleoside + Orthophosphate (R03346, EC 3.1.3.5). Catalysed by 5'-nucleotidase / UDP-sugar diphosphatase: BU251_01100.
- Nicotinamide => Nicotinate. Nicotinamide + H2O <=> Nicotinate + Ammonia (R01268, EC 3.5.1.19). Catalysed by nicotinamidase/pyrazinamidase: BU251_06795.
- Nicotinamide D-ribonucleotide <=> NAD+. ATP + Nicotinamide D-ribonucleotide <=> Diphosphate + NAD+ (R00137, EC 2.7.7.18). Catalysed by nicotinate-nucleotide adenylyltransferase: BU251_05540.
- Nicotinamide D-ribonucleotide => Nicotinate D-ribonucleotide. Nicotinamide D-ribonucleotide + H2O <=> Nicotinate D-ribonucleotide + Ammonia (R02322, EC 3.5.1.42). Catalysed by nicotinamide-nucleotide amidase: BU251_05905.
- Nicotinamide D-ribonucleotide => Nicotinamide-beta-riboside. Nicotinamide D-ribonucleotide + H2O <=> Nicotinamide-beta-riboside + Orthophosphate (R02323, EC 3.1.3.5). Catalysed by 5'-nucleotidase / UDP-sugar diphosphatase: BU251_01100.

## Modules complete in this genome
- NAD biosynthesis, aspartate => quinolinate => NAD (M00115)
